D-alanine biosynthesis in Thermoactinomyces daqus

Class: Amino-acid biosynthesis. Proteins placed by automatic annotation (unreviewed entries).

Sub-pathway: D-alanine from L-alanine
Step 1 of 1: alanine racemase (EC 5.1.1.1). Genes: H1164_14780 (A0A7W1XCI6)
  L-alanine = D-alanine [RHEA:20249]
